L-homocysteine biosynthesis in Halomonas korlensis

Class: Amino-acid biosynthesis. Proteins placed by automatic annotation (unreviewed entries).

Sub-pathway: L-homocysteine from S-adenosyl-L-homocysteine
Step 1 of 1: adenosylhomocysteinase (EC 3.13.2.1). Genes: ahcY (SAMN04487955_103372, A0A1I7H0Q7)
  S-adenosyl-L-homocysteine + H2O = L-homocysteine + adenosine [RHEA:21708]
